XMP biosynthesis via salvage pathway in Pacificispira spongiicola

Class: Purine metabolism. Proteins placed by automatic annotation (unreviewed entries).

Sub-pathway: XMP from xanthine
Step 1 of 1: xanthine phosphoribosyltransferase (EC 2.4.2.22); hypoxanthine phosphoribosyltransferase (EC 2.4.2.8). Genes: gpt (HH303_11410, A0A7Y0E0S0)
  XMP + diphosphate = xanthine + 5-phospho-alpha-D-ribose 1-diphosphate [RHEA:10800]
  IMP + diphosphate = hypoxanthine + 5-phospho-alpha-D-ribose 1-diphosphate [RHEA:17973]
  GMP + diphosphate = guanine + 5-phospho-alpha-D-ribose 1-diphosphate [RHEA:25424]
